Folate polyglutamylation I

Organism: Corchorus olitorius
Source: Plant Reactome R-COL-1119617; GO: tetrahydrofolylpolyglutamate biosynthetic process (GO:0046901)

Inferred computationally, by protein orthology, from the curated rice pathway; names of forms and residue numbers follow that pathway's proteins.

Part of: Cofactor biosyntheses

Steps (the source gives no order):

(1) Glycine hydroxymethyltransferase II
Equation: 5,10-methylene-THF + Gly + H2O -> L-Ser + THF
Takes place in: cytosol
Where:
  5,10-methylene-THF = (6R)-5,10-methylenetetrahydrofolic acid
  Gly = glycine zwitterion
  L-Ser = L-serine zwitterion
  THF = (6S)-5,6,7,8-tetrahydrofolate(2-)
Follows, from another pathway: dihydrofolate reductase (in Tetrahydrofolate biosynthesis I)

(2) folylpolyglutamate synthetase
Equation: ATP + a tetrahydrofolate polyglutamate + L-Glu -> ADP + Pi + a tetrahydrofolate polyglutamate
Takes place in: cytosol
Enzyme or catalyst: tetrahydrofolate synthase, tetrahydrofolylpolyglutamate synthase activity (EC 6.3.2.17)
Where:
  L-Glu = L-glutamate(1-)
  tetrahydrofolate synthase = any of A0A1R3I1Y2, A0A1R3GEH0, A0A1R3GKT4
Follows, from another pathway: Glycine hydroxymethyltransferase (in Glycine biosynthesis I); dihydrofolate reductase (in Tetrahydrofolate biosynthesis I)

(3) a 5,10-methylene-tetrahydrofolate+L-glutamate+ATP->a 5,10-methylene-tetrahydrofolate+phosphate+ADP
Equation: 5,10-methylenetetrahydrofolate(2-) + L-Glu + ATP -> 5,10-methylenetetrahydrofolate(2-) + Pi + ADP
Takes place in: cytosol
Enzyme or catalyst: tetrahydrofolate synthase, tetrahydrofolylpolyglutamate synthase activity (EC 6.3.2.17)
Where:
  5,10-methylenetetrahydrofolate(2-) = (6R)-5,10-methylenetetrahydrofolate(2-)
Follows, from another pathway: Glycine hydroxymethyltransferase (in Glycine biosynthesis I)

(4) an N10-formyl-tetrahydrofolate+L-glutamate+ATP->an N10-formyl-tetrahydrofolate+ADP+phosphate
Equation: an N10-formyl-tetrahydrofolate + L-Glu + ATP -> an N10-formyl-tetrahydrofolate + ADP + Pi
Takes place in: cytosol
Enzyme or catalyst: tetrahydrofolate synthase, tetrahydrofolylpolyglutamate synthase activity (EC 6.3.2.17)

Genes (3): A0A1R3GEH0, A0A1R3GKT4, A0A1R3I1Y2